Organism: Aneurinibacillus aneurinilyticus ATCC 12856. Proteins placed by automatic annotation (unreviewed entries).

Sub-pathway: D-glyceraldehyde 3-phosphate and glycerone phosphate from D-glucose
Step 2 of 4: glucose-6-phosphate isomerase (EC 5.3.1.9). Genes: pgi (HMPREF0083_01943, U1X4V9)
  alpha-D-glucose 6-phosphate = beta-D-fructose 6-phosphate [RHEA:11816]
Step 3 of 4: 6-phosphofructokinase (EC 2.7.1.11). Genes: pfkA (HMPREF0083_01942, U1WN28)
  beta-D-fructose 6-phosphate + ATP = beta-D-fructose 1,6-bisphosphate + ADP + H(+) [RHEA:16109]

Sub-pathway: D-glyceraldehyde 3-phosphate from glycerone phosphate
Step 1 of 1: triose-phosphate isomerase (EC 5.3.1.1). Genes: tpiA (HMPREF0083_00823, U1YG61)
  D-glyceraldehyde 3-phosphate = dihydroxyacetone phosphate [RHEA:18585]

Sub-pathway: pyruvate from D-glyceraldehyde 3-phosphate
Step 2 of 5: phosphoglycerate kinase (EC 2.7.2.3). Genes: pgk (HMPREF0083_00824, U1X946)
  (2R)-3-phosphoglycerate + ATP = (2R)-3-phospho-glyceroyl phosphate + ADP [RHEA:14801]
Step 3 of 5: phosphoglycerate mutase (2,3-diphosphoglycerate-dependent) (EC 5.4.2.11); phosphoglycerate mutase (2,3-diphosphoglycerate-independent) (EC 5.4.2.12). Genes: gpmI (HMPREF0083_00822, U1YJU9)
  (2R)-2-phosphoglycerate = (2R)-3-phosphoglycerate [RHEA:15901]
Step 4 of 5: phosphopyruvate hydratase (EC 4.2.1.11). Genes: eno (HMPREF0083_00821, U1X7X2)
  (2R)-2-phosphoglycerate = phosphoenolpyruvate + H2O [RHEA:10164]
Step 5 of 5: pyruvate kinase (EC 2.7.1.40). Genes: HMPREF0083_03334 (U1YCS3)
  pyruvate + ATP = phosphoenolpyruvate + ADP + H(+) [RHEA:18157]

Pathway: glycolysis (carbohydrate degradation) in Aneurinibacillus aneurinilyticus ATCC 12856.
